Organism: Prauserella isguenensis. Proteins placed by automatic annotation (unreviewed entries).

Sub-pathway: XMP from IMP
Step 1 of 1: IMP dehydrogenase (EC 1.1.1.205). Genes: guaB (FHS23_000084, A0A839RWR5)
  IMP + NAD(+) + H2O = XMP + NADH + H(+) [RHEA:11708]

Pathway: XMP biosynthesis via de novo pathway (purine metabolism) in Prauserella isguenensis.
